MapMan bin: Photosynthesis > photophosphorylation > chlororespiration > NADH dehydrogenase-like (NDH) complex
Species: Secale cereale
Database: MapMan bin assignment (PLAZA 5.0)
Identifier: 1.1.8.1
Parent bin: Photosynthesis > photophosphorylation > chlororespiration
Child terms with annotated genes: Photosynthesis > photophosphorylation > chlororespiration > NADH dehydrogenase-like (NDH) complex > membrane subcomplex M (7); Photosynthesis > photophosphorylation > chlororespiration > NADH dehydrogenase-like (NDH) complex > subcomplex A (13); Photosynthesis > photophosphorylation > chlororespiration > NADH dehydrogenase-like (NDH) complex > subcomplex B (6); Photosynthesis > photophosphorylation > chlororespiration > NADH dehydrogenase-like (NDH) complex > lumen subcomplex L (6); Photosynthesis > photophosphorylation > chlororespiration > NADH dehydrogenase-like (NDH) complex > electron donor-binding subcomplex E (5); Photosynthesis > photophosphorylation > chlororespiration > NADH dehydrogenase-like (NDH) complex > assembly and maintenance (22)

Photosynthesis > photophosphorylation > chlororespiration > NADH dehydrogenase-like (NDH) complex > membrane subcomplex M (7):
GWHGASIY001718 GWHGASIY019870 GWHGASIY019872 GWHGASIY019873 GWHGASIY019902 GWHGASIY041056 GWHGASIY041265

Photosynthesis > photophosphorylation > chlororespiration > NADH dehydrogenase-like (NDH) complex > subcomplex A (13):
- GWHGASIY006710
- GWHGASIY016747
- GWHGASIY019874
- GWHGASIY019876
- GWHGASIY019900
- GWHGASIY019901
- GWHGASIY019913
- GWHGASIY026395
- GWHGASIY026491
- GWHGASIY031286
- GWHGASIY031287
- GWHGASIY035103
- GWHGASIY039892

Photosynthesis > photophosphorylation > chlororespiration > NADH dehydrogenase-like (NDH) complex > subcomplex B (6):
- GWHGASIY018882
- GWHGASIY021758
- GWHGASIY033149
- GWHGASIY017382
- GWHGASIY037864
- GWHGASIY018876

Photosynthesis > photophosphorylation > chlororespiration > NADH dehydrogenase-like (NDH) complex > lumen subcomplex L (6):
- GWHGASIY026562
- GWHGASIY038601
- GWHGASIY000108
- GWHGASIY031962
- GWHGASIY019312
- GWHGASIY029362

Photosynthesis > photophosphorylation > chlororespiration > NADH dehydrogenase-like (NDH) complex > electron donor-binding subcomplex E (5):
- GWHGASIY007376
- GWHGASIY019034
- GWHGASIY001339
- GWHGASIY021705
- GWHGASIY025063

Photosynthesis > photophosphorylation > chlororespiration > NADH dehydrogenase-like (NDH) complex > assembly and maintenance (22):
GWHGASIY007107, GWHGASIY009012, GWHGASIY009018, GWHGASIY009893, GWHGASIY011636, GWHGASIY013140, GWHGASIY016056, GWHGASIY022482, GWHGASIY023296, GWHGASIY023667, GWHGASIY023914, GWHGASIY025816, GWHGASIY026355, GWHGASIY028023, GWHGASIY028184, GWHGASIY028197, GWHGASIY030124, GWHGASIY031519, GWHGASIY036658, GWHGASIY040790, GWHGASIY041905, GWHGASIY043277
